Carubv10010471m.g targets
Capsella rubella, PlantRegMap

Method: promoter scan with the factor's binding motif, no further support

Genes with the motif in their promoter (135):
Carubv10000109m.g, Carubv10000227m.g, Carubv10000389m.g, Carubv10000394m.g, Carubv10000490m.g, Carubv10001058m.g, Carubv10001399m.g, Carubv10001570m.g, Carubv10001684m.g, Carubv10001922m.g, Carubv10002046m.g, Carubv10002071m.g, Carubv10002333m.g, Carubv10003007m.g, Carubv10003009m.g, Carubv10003024m.g, Carubv10003465m.g, Carubv10003861m.g, Carubv10004115m.g, Carubv10004219m.g, Carubv10004330m.g, Carubv10005181m.g, Carubv10005368m.g, Carubv10005592m.g, Carubv10005601m.g,
Carubv10006506m.g, Carubv10006541m.g, Carubv10006941m.g, Carubv10007045m.g, Carubv10007098m.g, Carubv10007187m.g, Carubv10007303m.g, Carubv10007351m.g, Carubv10007469m.g, Carubv10007694m.g, Carubv10008209m.g, Carubv10008441m.g, Carubv10008581m.g, Carubv10008839m.g, Carubv10008890m.g, Carubv10009088m.g, Carubv10009363m.g, Carubv10009858m.g, Carubv10009943m.g, Carubv10010257m.g, Carubv10010407m.g, Carubv10010922m.g, Carubv10011202m.g, Carubv10011274m.g, Carubv10011598m.g,
Carubv10011607m.g, Carubv10011696m.g, Carubv10011845m.g, Carubv10012562m.g, Carubv10013183m.g, Carubv10013302m.g, Carubv10013375m.g, Carubv10013699m.g, Carubv10013924m.g, Carubv10014081m.g, Carubv10014198m.g, Carubv10014270m.g, Carubv10014425m.g, Carubv10014484m.g, Carubv10014622m.g, Carubv10015444m.g, Carubv10016036m.g, Carubv10016423m.g, Carubv10016802m.g, Carubv10016959m.g, Carubv10017069m.g, Carubv10017358m.g, Carubv10018018m.g, Carubv10018322m.g, Carubv10018339m.g,
Carubv10019486m.g, Carubv10019629m.g, Carubv10019704m.g, Carubv10019826m.g, Carubv10019972m.g, Carubv10020133m.g, Carubv10020157m.g, Carubv10020527m.g, Carubv10020550m.g, Carubv10020914m.g, Carubv10020915m.g, Carubv10020965m.g, Carubv10021104m.g, Carubv10021324m.g, Carubv10021363m.g, Carubv10021473m.g, Carubv10021484m.g, Carubv10021613m.g, Carubv10021780m.g, Carubv10022279m.g, Carubv10022369m.g, Carubv10022479m.g, Carubv10022602m.g, Carubv10022745m.g, Carubv10022910m.g,
Carubv10023368m.g, Carubv10023430m.g, Carubv10023494m.g, Carubv10023514m.g, Carubv10023641m.g, Carubv10023975m.g, Carubv10024038m.g, Carubv10024083m.g, Carubv10024127m.g, Carubv10024191m.g, Carubv10024458m.g, Carubv10024486m.g, Carubv10024488m.g, Carubv10024529m.g, Carubv10024869m.g, Carubv10025052m.g, Carubv10025259m.g, Carubv10025277m.g, Carubv10025707m.g, Carubv10025865m.g, Carubv10025867m.g, Carubv10026112m.g, Carubv10026114m.g, Carubv10026231m.g, Carubv10026243m.g,
Carubv10026322m.g, Carubv10026334m.g, Carubv10026749m.g, Carubv10027348m.g, Carubv10027373m.g, Carubv10027626m.g, Carubv10028186m.g, Carubv10028211m.g, Carubv10028585m.g, Carubv10028597m.g
